A KEGG organism pathway
Organism: Nibribacter ruber (Prokaryotes > Bacteria > Bacteroidota > Nibribacter)
Derived from the reference map by orthology, which does not show that the pathway is active here.

Reactions
* di-trans,poly-cis-Undecaprenyl diphosphate => di-trans,poly-cis-Undecaprenyl phosphate. di-trans,poly-cis-Undecaprenyl diphosphate + H2O <=> di-trans,poly-cis-Undecaprenyl phosphate + Orthophosphate (R05627, EC 3.6.1.27). Catalysed by undecaprenyl-diphosphatase: GU926_01290; undecaprenyl-diphosphatase: GU926_02670.
* UDP-N-acetyl-D-glucosamine + di-trans,poly-cis-Undecaprenyl phosphate => N-Acetyl-alpha-D-glucosaminyl-diphospho-ditrans,octacis-undecaprenol. UDP-N-acetyl-D-glucosamine + di-trans,poly-cis-Undecaprenyl phosphate <=> N-Acetyl-alpha-D-glucosaminyl-diphospho-ditrans,octacis-undecaprenol + UMP (R12859, EC 2.7.8.33). Catalysed by UDP-GlcNAc:undecaprenyl-phosphate/decaprenyl-phosphate GlcNAc-1-phosphate transferase: GU926_10755.

Name of this pathway: Teichoic acid biosynthesis - Nibribacter ruber
KEGG pathway nib00552
Class: Metabolism > Glycan biosynthesis and metabolism
